Organism: Halorientalis regularis. Proteins placed by automatic annotation (unreviewed entries).

Other members. Genes: SAMN05216218_105133 (A0A1G7K0X7), SAMN05216218_105134 (A0A1G7K1Q3)

Pathway: poly-(R)-3-hydroxybutanoate biosynthesis (biopolymer metabolism) in Halorientalis regularis.
